Tetrahydrofolate interconversion in Acetobacter vaccinii

Class: One-carbon metabolism. Proteins placed by automatic annotation (unreviewed entries).

Member: glycine hydroxymethyltransferase (EC 2.1.2.1); D-alanine 2-hydroxymethyltransferase (EC 2.1.2.7). Genes: glyA (FLP30_08225, A0A5C1YSH0)
  (6R)-5,10-methylene-5,6,7,8-tetrahydrofolate + glycine + H2O = (6S)-5,6,7,8-tetrahydrofolate + L-serine [RHEA:15481]
  (6R)-5,10-methylene-5,6,7,8-tetrahydrofolate + D-alanine + H2O = 2-methylserine + (6S)-5,6,7,8-tetrahydrofolate [RHEA:10064]
Member: methylenetetrahydrofolate reductase (NADH) (EC 1.5.1.54); methylenetetrahydrofolate reductase [NAD(P)H] (EC 1.5.1.20). Genes: metF (FLP30_06295, A0A5C1YSD7)
  (6S)-5-methyl-5,6,7,8-tetrahydrofolate + NAD(+) = (6R)-5,10-methylene-5,6,7,8-tetrahydrofolate + NADH + H(+) [RHEA:19821]
Member: methylenetetrahydrofolate dehydrogenase (NADP(+)) (EC 1.5.1.5); methenyltetrahydrofolate cyclohydrolase (EC 3.5.4.9). Genes: folD (FLP30_07285, A0A5C1YPT2), folD (FLP30_07150, A0A5C1YRT1)
  (6R)-5,10-methylene-5,6,7,8-tetrahydrofolate + NADP(+) = (6R)-5,10-methenyltetrahydrofolate + NADPH [RHEA:22812]
  (6R)-5,10-methenyltetrahydrofolate + H2O = (6R)-10-formyltetrahydrofolate + H(+) [RHEA:23700]
